One subsystem of ecMitoYeast_batch_w_carriers (mitoYeast-GEM), a genome-scale metabolic model of Saccharomyces cerevisiae S288C: 36 reactions and 13 genes.

1. alcohol dehydrogenase (glycerol, NADP) (arm)
   D-glyceraldehyde + H+ + NADPH → pmet_r_0164  (cytoplasm)
   Genes: YPR1 or GRE3

2. alcohol dehydrogenase (glycerol, NADP) (No1)
   2.3641e-06 holo_prot_Q12458 + pmet_r_0164 → glycerol + NADP(+)  (cytoplasm)
   Genes: YPR1

3. alcohol dehydrogenase (glycerol, NADP) (No2)
   0.00050505 holo_prot_P38715 + pmet_r_0164 → glycerol + NADP(+)  (cytoplasm)
   Genes: GRE3

4. aldehyde dehydrogenase (2-methylbutanol, NADP) (arm)
   2-methylbutanal + H+ + NADPH → pmet_r_0168  (cytoplasm)
   Genes: ADH7 or YPR1 or ADH6

5. aldehyde dehydrogenase (2-methylbutanol, NADP) (No1)
   4.2735e-05 holo_prot_P25377 + pmet_r_0168 → 2-methylbutanol + NADP(+)  (cytoplasm)
   Genes: ADH7

6. aldehyde dehydrogenase (2-methylbutanol, NADP) (No2)
   2.3641e-06 holo_prot_Q12458 + pmet_r_0168 → 2-methylbutanol + NADP(+)  (cytoplasm)
   Genes: YPR1

7. aldehyde dehydrogenase (2-methylbutanol, NADP) (No3)
   3.0864e-07 holo_prot_Q04894 + pmet_r_0168 → 2-methylbutanol + NADP(+)  (cytoplasm)
   Genes: ADH6

8. aldehyde dehydrogenase (2-phenylethanol, NADP) (arm)
   H+ + NADPH + phenylacetaldehyde → pmet_r_0171  (cytoplasm)
   Genes: ADH7 or ADH6

9. aldehyde dehydrogenase (2-phenylethanol, NADP) (No1)
   4.2735e-05 holo_prot_P25377 + pmet_r_0171 → 2-phenylethanol + NADP(+)  (cytoplasm)
   Genes: ADH7

10. aldehyde dehydrogenase (2-phenylethanol, NADP) (No2)
   3.0864e-07 holo_prot_Q04894 + pmet_r_0171 → 2-phenylethanol + NADP(+)  (cytoplasm)
   Genes: ADH6

11. aldehyde dehydrogenase (isoamyl alcohol, NADP) (arm)
   3-methylbutanal + H+ + NADPH → pmet_r_0181  (cytoplasm)
   Genes: ADH7 or ADH6

12. aldehyde dehydrogenase (isoamyl alcohol, NADP) (No1)
   2.8993e-08 holo_prot_P25377 + pmet_r_0181 → isoamylol + NADP(+)  (cytoplasm)
   Genes: ADH7

13. aldehyde dehydrogenase (isoamyl alcohol, NADP) (No2)
   3.0864e-07 holo_prot_Q04894 + pmet_r_0181 → isoamylol + NADP(+)  (cytoplasm)
   Genes: ADH6

14. aldehyde dehydrogenase (isobutyl alcohol, NADP) (arm)
   H+ + isobutyraldehyde + NADPH → pmet_r_0184  (cytoplasm)
   Genes: ADH7 or ADH6

15. aldehyde dehydrogenase (isobutyl alcohol, NADP) (No1)
   4.2735e-05 holo_prot_P25377 + pmet_r_0184 → isobutanol + NADP(+)  (cytoplasm)
   Genes: ADH7

16. aldehyde dehydrogenase (isobutyl alcohol, NADP) (No2)
   3.0864e-07 holo_prot_Q04894 + pmet_r_0184 → isobutanol + NADP(+)  (cytoplasm)
   Genes: ADH6

17. arabinose reductase (No1)
   H+ + L-arabinose + NADPH + 1.0443e-06 holo_prot_P38715 → L-arabinitol + NADP(+)  (cytoplasm)
   Genes: GRE3

18. D-sorbitol dehydrogenase (D-fructose producing) (arm)
   D-glucitol + NAD → pmet_r_0323  (cytoplasm)
   Genes: SOR2 or SOR1

19. D-sorbitol dehydrogenase (D-fructose producing) (No1)
   1.7253e-06 holo_prot_Q07786 + pmet_r_0323 → D-fructose + H+ + NADH  (cytoplasm)
   Genes: SOR2

20. D-sorbitol dehydrogenase (D-fructose producing) (No2)
   1.7253e-06 holo_prot_P35497 + pmet_r_0323 → D-fructose + H+ + NADH  (cytoplasm)
   Genes: SOR1

21. endopolygalacturonase (No1)
   H2O [extracellular] + pectin [extracellular] + 4.5687e-05 holo_prot_P47180 [cytoplasm] → D-galacturonate [extracellular]
   Genes: PGU1

22. L-lactaldehyde:NADP+ 1-oxidoreductase (arm)
   H+ + methylglyoxal + NADPH → pmet_r_0688  (cytoplasm)
   Genes: GRE3 or GRE2

23. L-lactaldehyde:NADP+ 1-oxidoreductase (No1)
   1.0443e-06 holo_prot_P38715 + pmet_r_0688 → (S)-lactaldehyde + NADP(+)  (cytoplasm)
   Genes: GRE3

24. L-lactaldehyde:NADP+ 1-oxidoreductase (No2)
   7.5689e-05 holo_prot_Q12068 + pmet_r_0688 → (S)-lactaldehyde + NADP(+)  (cytoplasm)
   Genes: GRE2

25. L-sorbitol dehydrogenase (L-sorbose-producing) (No1)
   L-glucitol + NAD + 1.7253e-06 holo_prot_P35497 → H+ + L-sorbose + NADH  (cytoplasm)
   Genes: SOR1

26. xylose reductase (No1)
   D-xylose + H+ + NADPH + 0.00098155 holo_prot_P38715 → NADP(+) + xylitol  (cytoplasm)
   Genes: GRE3

27. xylitol dehydrogenase (D-xyulose-forming) (No1)
   NAD + xylitol + 1.634e-06 holo_prot_Q07993 → D-xylulose + H+ + NADH  (cytoplasm)
   Genes: XYL2

28. xylulokinase (No1)
   ATP + D-xylulose + 0.00043403 holo_prot_P42826 → ADP + D-xylulose 5-phosphate + H+  (cytoplasm)
   Genes: XKS1

29. ribulose 5-phosphate 3-epimerase (reversible) (No1)
   D-xylulose 5-phosphate + 2.4474e-06 holo_prot_P46969 → D-ribulose 5-phosphate  (cytoplasm)
   Genes: RPE1

30. ribulose 5-phosphate 3-epimerase (No1)
   D-ribulose 5-phosphate + 2.4474e-06 holo_prot_P46969 → D-xylulose 5-phosphate  (cytoplasm)
   Genes: RPE1

31. UTP-glucose-1-phosphate uridylyltransferase (arm)
   D-glucose 1-phosphate + H+ + UTP → pmet_r_1084  (cytoplasm)
   Genes: YHL012W or UGP1

32. UTP-glucose-1-phosphate uridylyltransferase (No1)
   2.9728e-06 holo_prot_P38709 + pmet_r_1084 → diphosphate + UDP-D-glucose  (cytoplasm)
   Genes: YHL012W

33. UTP-glucose-1-phosphate uridylyltransferase (reversible) (arm)
   diphosphate + UDP-D-glucose → pmet_r_1084_REV  (cytoplasm)
   Genes: YHL012W or UGP1

34. UTP-glucose-1-phosphate uridylyltransferase (reversible) (No1)
   4.3745e-05 holo_prot_P38709 + pmet_r_1084_REV → D-glucose 1-phosphate + H+ + UTP  (cytoplasm)
   Genes: YHL012W

35. UTP-glucose-1-phosphate uridylyltransferase (reversible) (No2)
   1.0288e-05 holo_prot_P32861 + pmet_r_1084_REV → D-glucose 1-phosphate + H+ + UTP  (cytoplasm)
   Genes: UGP1

36. UTP-glucose-1-phosphate uridylyltransferase (No2)
   1.0288e-05 holo_prot_P32861 + pmet_r_1084 → diphosphate + UDP-D-glucose  (cytoplasm)
   Genes: UGP1

Subsystem: Pentose and glucuronate interconversions